One subsystem of EMBL GEMs Aquincola tertiaricarbonis MIMtkpLc11, a genome-scale metabolic model of Aquincola tertiaricarbonis MIMtkpLc11: 11 reactions and 18 genes.
The model file names no subsystems; reactions are grouped by the subsystem or pathway that their identifiers have in BiGG, VMH, KEGG or MetaCyc, so a group may be only a fragment of its pathway.

1. Oxoglutarate dehydrogenase (dihydrolipoamide S-succinyltransferase), EC 2.3.1.61
   Coenzyme A + S Succinyldihydrolipoamide → Succinyl-CoA + Dihydrolipoamide  (cytosol)
   Genes: WP_046111474.1

2. Succinyl-CoA synthetase (ADP-forming), EC 6.2.1.5
   ATP + Coenzyme A + Succinate ⇌ ADP + Phosphate + Succinyl-CoA  (cytosol)
   Genes: WP_046113140.1 and WP_046113141.1

3. Fumarase, EC 4.2.1.2
   Fumarate + H2O ⇌ L-Malate  (cytosol)
   Genes: WP_046110950.1 or WP_046114555.1

4. Malate dehydrogenase, EC 1.1.1.37
   L-Malate + Nicotinamide adenine dinucleotide ⇌ H+ + Nicotinamide adenine dinucleotide - reduced + Oxaloacetate  (cytosol)
   Genes: WP_046111702.1

5. Citrate synthase, EC 2.3.3.3
   Acetyl-CoA + H2O + Oxaloacetate → Citrate + Coenzyme A + H+  (cytosol)
   Genes: WP_046111708.1 or WP_046113656.1 or WP_046114266.1

6. Aconitase, EC 4.2.1.3
   Citrate ⇌ Isocitrate  (cytosol)
   Genes: WP_046111696.1 or WP_046111862.1 or (WP_046115242.1 and WP_083440849.1)

7. Aconitase (half-reaction B, Isocitrate hydro-lyase), EC 4.2.1.3
   Cis-Aconitate + H2O ⇌ Isocitrate  (cytosol)
   Genes: WP_046111696.1 or WP_046111862.1

8. Isocitrate dehydrogenase (NADP), EC 1.1.1.42
   Isocitrate + Nicotinamide adenine dinucleotide phosphate ⇌ 2-Oxoglutarate + CO2 + Nicotinamide adenine dinucleotide phosphate - reduced  (cytosol)
   Genes: WP_046111758.1

9. 2-Oxogluterate dehydrogenase, EC 2.3.1.61
   2-Oxoglutarate + Coenzyme A + Nicotinamide adenine dinucleotide → CO2 + Nicotinamide adenine dinucleotide - reduced + Succinyl-CoA  (cytosol)
   Genes: (WP_046111473.1 and WP_046111474.1 and WP_046111475.1) or (WP_046111474.1 and WP_046111475.1 and WP_046112355.1)

10. Aconitase (half-reaction A, Citrate hydro-lyase), EC 4.2.1.3
   Citrate ⇌ Cis-Aconitate + H2O  (cytosol)
   Genes: WP_046111696.1 or WP_046111862.1

11. Citrate lyase, EC 4.1.3.6
   Citrate → Acetate + Oxaloacetate  (cytosol)
   Genes: WP_046113355.1

Subsystem: Citric Acid Cycle